Organism: Vaccinium macrocarpon
Source: MapMan bin assignment (PLAZA 5.0)

Genes assigned to this bin (1):
- vmacro23203

MapMan bin: Phytohormone action > jasmonic acid > biosynthesis > acyl-CoA thioesterase (ACH)
Identifier: 11.7.1.9
Parent bin: Phytohormone action > jasmonic acid > biosynthesis
